Type II secretion/Type IV pili in Gloeobacter violaceus PCC 7421

Genome GCF_000011385.1 (Cyanobacteriota); 13 of 27 orthologous groups present.

- FimT, Type IV pilus assembly protein FimT or FimU (COG4970): GLL_RS22585 (WP_011144370.1, 191 aa)
- GspD, Type II/type III secretion systems/type IV pilus secretin GspD/PulD/PilQ/YscC/InvG/EscC/HrcC,GspD/ SctC family (COG1450): GLL_RS04800 (WP_011140922.1, 632 aa), GLL_RS12590 (WP_164929011.1, 492 aa), GLL_RS20020 (WP_011143873.1, 299 aa)
- GspE, Type II secretion system/type IV pilus assembly ATPase GspE/PulE/PilB (COG2804): GLL_RS04805 (WP_011140923.1, 525 aa), GLL_RS13765 (WP_164929076.1, 543 aa), GLL_RS20015 (WP_164929401.1, 618 aa)
- GspF, Type II secretion system/type IV pilus membrane platform protein GspF/PulF/PilC (COG1459): GLL_RS13755 (WP_011142659.1, 410 aa), GLL_RS20010 (WP_011143871.1, 364 aa)
- GspL, Type II secretion system/type IV pilus alignment protein GspL/PulL/PilM (COG4972): GLL_RS12575 (WP_164929010.1, 349 aa)
- GspM, Type II secretion system/type IV pilus alignment protein GspM/PulM/PilN (COG3166): GLL_RS12580 (WP_011142430.1, 230 aa)
- GspO, Type II secretion system/type IV prepilin peptidase GspO/PulO/PilD (COG1989): GLL_RS12570 (WP_011142428.1, 269 aa)
- GspO, Type II secretion system/type IV prepilin peptidase GspO/PulO/PilD (COG2165): GLL_RS19990 (WP_164929399.1, 156 aa)
- PilO, Type II secretion system/type IV pilus alignment protein PilO (COG3167): GLL_RS12585 (WP_011142431.1, 219 aa)
- PilE, Type IV pilus minor pilin/pseudopilin PilE (COG4968): GLL_RS23475 (WP_011142252.1, 180 aa)
- PilF, Type IV pilus assembly pilotin PilF, contains TPR repeats (COG3063): GLL_RS03035 (WP_011140588.1, 995 aa), GLL_RS05510 (WP_011141063.1, 975 aa), GLL_RS05685 (WP_011141097.1, 913 aa), GLL_RS07195 (WP_011141384.1, 631 aa), GLL_RS08045 (WP_011141545.1, 294 aa), GLL_RS12345 (WP_164929000.1, 762 aa), GLL_RS14025 (WP_011142717.1, 764 aa), GLL_RS14295 (WP_011142767.1, 146 aa), GLL_RS16720 (WP_164929231.1, 409 aa), GLL_RS19900 (WP_011143851.1, 233 aa), GLL_RS21305 (WP_011144123.1, 379 aa)
- PilT, Type IV pilus retraction ATPase PilT/PilU (COG2805): GLL_RS13760 (WP_011142660.1, 385 aa)
- PilW, Type IV pilus minor pilin/pseudopilin PilW (COG4966): GLL_RS22580 (WP_011144369.1, 321 aa)
Not found in this genome: EpsS (COG6003), GspC (COG3031), GspN (COG6001), GspS (COG6002), ComE (COG4796), PulJ (COG4795), FimV (COG3170), PilA (COG4969), PilJ (COG6004), PilV (COG4967), PilX (COG4726), PilY1 (COG3419), PilX2 (COG6006), PilY2 (COG6005)
